Vesicle trafficking > post-Golgi trafficking > clathrin coated vesicle (CCV) machinery > AP-3 cargo adaptor complex > medium subunit mu (AP3M)
Avicennia marina, MapMan bin assignment (PLAZA 5.0)

Identifier: 22.3.1.4.3
Parent bin: Vesicle trafficking > post-Golgi trafficking > clathrin coated vesicle (CCV) machinery > AP-3 cargo adaptor complex

Genes assigned to this bin (1):
- MSTRG.20369
